# Nitrotoluene degradation - Serratia quinivorans
KEGG pathway squ00633
Organism: Serratia quinivorans (Prokaryotes > Bacteria > Enterobacteria > Serratia)
The steps and any description are KEGG's general ones. This genome's genes are matched to them by orthology.
Only part of this genome's gene assignments is listed here.
Class: Metabolism > Xenobiotics biodegradation and metabolism

Reactions
- Trinitrotoluene => 4-Hydroxylamino-2,6-dinitrotoluene. Trinitrotoluene + 2 NADPH + 2 H+ <=> 4-Hydroxylamino-2,6-dinitrotoluene + 2 NADP+ + H2O (R08014, EC 1.-.-.-). Catalysed by N-ethylmaleimide reductase: E4343_10440.
- Trinitrotoluene => 4-Hydroxylamino-2,6-dinitrotoluene. Trinitrotoluene + 2 NADH + 2 H+ <=> 4-Hydroxylamino-2,6-dinitrotoluene + 2 NAD+ + H2O (R08017, EC 1.-.-.-). Catalysed by N-ethylmaleimide reductase: E4343_10440.
- Trinitrotoluene => 2-Hydroxylamino-4,6-dinitrotoluene. Trinitrotoluene + 2 NADH + 2 H+ <=> 2-Hydroxylamino-4,6-dinitrotoluene + 2 NAD+ + H2O (R08042, EC 1.-.-.-). Catalysed by N-ethylmaleimide reductase: E4343_10440.
